NAD Metabolism in Sulfurimonas denitrificans DSM 1251
Subsystem of EMBL GEMs Sulfurimonas denitrificans DSM 1251, a genome-scale metabolic model of Sulfurimonas denitrificans DSM 1251. It holds 4 reactions and 1 gene.
The model file names no subsystems; reactions are grouped by the subsystem or pathway that their identifiers have in BiGG, VMH, KEGG or MetaCyc, so a group may be only a fragment of its pathway.

1. Nicotinamide ribonucleotide phosphohydrolase (NMNHYD), EC 3.1.3.5
   H2O + NMN -> Phosphate + N Ribosylnicotinamide C11H15N2O5  (cytosol)
   Genes: WP_011371900.1

2. Nucleotide phosphatase (NP1), EC 2.4.2.1
   H+ + Nicotinate + Alpha-D-Ribose 1-phosphate -> Phosphate + Nicotinate D-ribonucleoside  (cytosol)

3. Nicotinate D-ribonucleotide synthase (ATP) (NICRNS), EC 2.7.1.173
   ATP + Nicotinate D-ribonucleoside -> ADP + H+ + Nicotinate D-ribonucleotide  (cytosol)
   Genes: WP_011371900.1

4. 5'-nucleotidase (NT5C), EC 3.1.3.5
   H2O + Nicotinate D-ribonucleotide -> Phosphate + Nicotinate D-ribonucleoside  (cytosol)
   Genes: WP_011371900.1